Photosynthesis > calvin cycle > ribulose-1,5-bisphosphat carboxylase/oxygenase (RuBisCo) activity > RuBisCo regulation
Cardamine hirsuta, MapMan bin assignment (PLAZA 5.0)

Identifier: 1.2.1.3
Parent bin: Photosynthesis > calvin cycle > ribulose-1,5-bisphosphat carboxylase/oxygenase (RuBisCo) activity
Child terms with annotated genes: Photosynthesis > calvin cycle > ribulose-1,5-bisphosphat carboxylase/oxygenase (RuBisCo) activity > RuBisCo regulation > lysine N-methyltransferase (RbcMT) (1); Photosynthesis > calvin cycle > ribulose-1,5-bisphosphat carboxylase/oxygenase (RuBisCo) activity > RuBisCo regulation > ATP-dependent activase (RCA) (1); Photosynthesis > calvin cycle > ribulose-1,5-bisphosphat carboxylase/oxygenase (RuBisCo) activity > RuBisCo regulation > carboxy-D-arabinitol-1-phosphatase (CA1PP) (1); Photosynthesis > calvin cycle > ribulose-1,5-bisphosphat carboxylase/oxygenase (RuBisCo) activity > RuBisCo regulation > rbcL-mRNA stability factor (MRL1) (1)

Photosynthesis > calvin cycle > ribulose-1,5-bisphosphat carboxylase/oxygenase (RuBisCo) activity > RuBisCo regulation > lysine N-methyltransferase (RbcMT) (1):
- CARHR014400

Photosynthesis > calvin cycle > ribulose-1,5-bisphosphat carboxylase/oxygenase (RuBisCo) activity > RuBisCo regulation > ATP-dependent activase (RCA) (1):
- CARHR134580

Photosynthesis > calvin cycle > ribulose-1,5-bisphosphat carboxylase/oxygenase (RuBisCo) activity > RuBisCo regulation > carboxy-D-arabinitol-1-phosphatase (CA1PP) (1):
- CARHR190960

Photosynthesis > calvin cycle > ribulose-1,5-bisphosphat carboxylase/oxygenase (RuBisCo) activity > RuBisCo regulation > rbcL-mRNA stability factor (MRL1) (1):
CARHR243120
